A KEGG organism pathway
Organism: Acetivibrio saccincola (Prokaryotes > Bacteria > Clostridia > Acetivibrio)
Genes are placed on KEGG's reference pathway by orthology. The organism may not use every step.

Reactions:
* 1-Acyl-sn-glycerol 3-phosphate => Phosphatidate. Phosphatidate + CoA <=> 1-Acyl-sn-glycerol 3-phosphate + Acyl-CoA (R02241, EC 2.3.1.51). Catalysed by 1-acyl-sn-glycerol-3-phosphate acyltransferase: plsC (HVS_08220).
* Acyl phosphate + sn-Glycerol 3-phosphate => 1-Acyl-sn-glycerol 3-phosphate. Acyl phosphate + sn-Glycerol 3-phosphate <=> 1-Acyl-sn-glycerol 3-phosphate + Orthophosphate (R12241, EC 2.3.1.275). Catalysed by acyl phosphate:glycerol-3-phosphate acyltransferase: plsY (HVS_10810).
* 1,2-Diacyl-sn-glycerol => Phosphatidate. ATP + 1,2-Diacyl-sn-glycerol <=> ADP + Phosphatidate (R02240, EC 2.7.1.107). Catalysed by diacylglycerol kinase (ATP): dgkA (HVS_07545).
* 1,2-Diacyl-sn-glycerol => 3-D-Glucosyl-1,2-diacylglycerol. UDP-glucose + 1,2-Diacyl-sn-glycerol <=> UDP + 3-D-Glucosyl-1,2-diacylglycerol (R02689, EC 2.4.1.315). Catalysed by processive 1,2-diacylglycerol beta-glucosyltransferase: ugtP (HVS_00215).
* 3-D-Glucosyl-1,2-diacylglycerol => Diglucosyldiacylglycerol. 3-D-Glucosyl-1,2-diacylglycerol + UDP-glucose <=> Diglucosyldiacylglycerol + UDP (R04377, EC 2.4.1.315). Catalysed by processive 1,2-diacylglycerol beta-glucosyltransferase: ugtP.
* Diglucosyldiacylglycerol => Glycerophosphoglycoglycerolipid. Phosphatidylglycerol + Diglucosyldiacylglycerol <=> 1,2-Diacyl-sn-glycerol + Glycerophosphoglycoglycerolipid (R05081, EC 2.7.8.20). Catalysed by lipoteichoic acid synthase: ltaS2 (HVS_15940).
* alpha-Kojibiosyldiacylglycerol => Glycerophosphoglycoglycerolipid. Phosphatidylglycerol + alpha-Kojibiosyldiacylglycerol <=> 1,2-Diacyl-sn-glycerol + Glycerophosphoglycoglycerolipid (R10849, EC 2.7.8.20). Catalysed by lipoteichoic acid synthase: ltaS2.
* Acyl-[acyl-carrier protein] => Acyl phosphate. Acyl-[acyl-carrier protein] + Orthophosphate <=> Acyl phosphate + Acyl-carrier protein (R12240, EC 2.3.1.274). Catalysed by phosphate acyltransferase: plsX (HVS_08990).

Name of this pathway: Glycerolipid metabolism - Acetivibrio saccincola
KEGG pathway hsc00561
Class: Metabolism > Lipid metabolism
